One subsystem of Path2Models BMID000000140910, a genome-scale metabolic model of Physcomitrella patens subsp. patens: 3 reactions and 14 genes.
The model assigns no subsystems; reactions are grouped by the KEGG pathway of their KEGG reaction, so a group may be only a fragment of its pathway. Arrows are two-way because the pipeline did not curate directions.

1. L-Glutamine amidohydrolase, EC 1.4.1.13, 1.4.7.1, 3.5.1.2, 3.5.1.38, 4.3.3.6, 6.3.5.4, 6.3.5.5
   H2O + L-glutamine zwitterion <-> NH4(+) + L-glutamate  (intracellular)
   Genes: PHYPADRAFT_108913 or PHYPADRAFT_146278 or PHYPADRAFT_160180 or PHYPADRAFT_198924

2. L-glutamate:NAD+ oxidoreductase (deaminating), EC 1.4.1.2, 1.4.1.3, 1.4.1.4
   H2O + NAD(+) + L-glutamate <-> H(+) + NADH(2-) + NH4(+) + 2-oxoglutarate  (intracellular)
   Genes: PHYPADRAFT_126976 or PHYPADRAFT_190253 or PHYPADRAFT_113728 or PHYPADRAFT_179243 or PHYPADRAFT_70453 or PHYPADRAFT_102134 or PHYPADRAFT_130231 or PHYPADRAFT_132131 or PHYPADRAFT_182528 or PHYPADRAFT_212395

3. L-Glutamate:NADP+ oxidoreductase (deaminating), EC 1.4.1.13, 1.4.1.2, 1.4.1.3, 1.4.1.4
   H2O + NADP(+) + L-glutamate <-> H(+) + NH4(+) + 2-oxoglutarate + NADPH  (intracellular)
   Genes: PHYPADRAFT_126976 or PHYPADRAFT_190253 or PHYPADRAFT_113728 or PHYPADRAFT_179243 or PHYPADRAFT_70453 or PHYPADRAFT_102134 or PHYPADRAFT_130231 or PHYPADRAFT_132131 or PHYPADRAFT_182528 or PHYPADRAFT_212395

Subsystem: D-Glutamine and D-glutamate metabolism